Phosphatidylethanolamine biosynthesis in Pseudomonas mucidolens

Class: Phospholipid metabolism. Proteins placed by automatic annotation (unreviewed entries).

Sub-pathway: phosphatidylethanolamine from CDP-diacylglycerol
Step 2 of 2: phosphatidylserine decarboxylase (EC 4.1.1.65). Genes: psd (SAMN05216202_4105, A0A1H2NNJ7)
  a 1,2-diacyl-sn-glycero-3-phospho-L-serine + H(+) = a 1,2-diacyl-sn-glycero-3-phosphoethanolamine + CO2 [RHEA:20828]
